GDP-L-fucose biosynthesis via de novo pathway in Mycobacterium innocens

Class: Nucleotide-sugar biosynthesis. Proteins placed by automatic annotation (unreviewed entries).

Sub-pathway: GDP-L-fucose from GDP-alpha-D-mannose
Step 2 of 2: GDP-L-fucose synthase (EC 1.1.1.271). Genes: fcl (LAUMK13_01568, A0A498PYI6)
  GDP-beta-L-fucose + NADP(+) = GDP-4-dehydro-alpha-D-rhamnose + NADPH + H(+) [RHEA:18885]
